Pyruvate metabolism - Methylomagnum ishizawai
KEGG pathway misz00620
Organism: Methylomagnum ishizawai (Prokaryotes > Bacteria > other Gammaproteobacteria > Methylomagnum)
Projected from a reference pathway through KEGG orthologs, so not all of it need apply to this organism.
Class: Metabolism > Carbohydrate metabolism

Pyruvate oxidation, pyruvate => acetyl-CoA (module M00307, complete in this genome):
Step 1: Pyruvate + Thiamin diphosphate => 2-(alpha-Hydroxyethyl)thiamine diphosphate. Pyruvate + Thiamin diphosphate <=> 2-(alpha-Hydroxyethyl)thiamine diphosphate + CO2 (R00014, EC 1.2.4.1). Catalysed by pyruvate dehydrogenase E1 component: aceE (MishRS11D_17940).
Step 2: 2-(alpha-Hydroxyethyl)thiamine diphosphate + Enzyme N6-(lipoyl)lysine <=> [Dihydrolipoyllysine-residue acetyltransferase] S-acetyldihydrolipoyllysine + Thiamin diphosphate (R03270, EC 1.2.4.1). Catalysed by pyruvate dehydrogenase E1 component: aceE.
Step 3: [Dihydrolipoyllysine-residue acetyltransferase] S-acetyldihydrolipoyllysine <=> Acetyl-CoA + Enzyme N6-(dihydrolipoyl)lysine. Acetyl-CoA + Enzyme N6-(dihydrolipoyl)lysine <=> CoA + [Dihydrolipoyllysine-residue acetyltransferase] S-acetyldihydrolipoyllysine (R02569, EC 2.3.1.12). Catalysed by pyruvate dehydrogenase E2 component (dihydrolipoyllysine-residue acetyltransferase): pdhB (MishRS11D_17950), MishRS11D_24330.
* Alternative to steps 1-3: Pyruvate => Acetyl-CoA. Pyruvate + CoA + NAD+ <=> Acetyl-CoA + CO2 + NADH + H+ (R00209, EC 1.2.1.104). Catalysed by pyruvate dehydrogenase E1 component: aceE; dihydrolipoyl dehydrogenase: lpdA (MishRS11D_17970); pyruvate dehydrogenase E2 component (dihydrolipoyllysine-residue acetyltransferase): pdhB, MishRS11D_24330. Alternatively: 2 Reduced ferredoxin + Acetyl-CoA + CO2 + 2 H+ <=> 2 Oxidized ferredoxin + Pyruvate + CoA (R01196, EC 1.2.7.1). Catalysed by pyruvate-ferredoxin/flavodoxin oxidoreductase: nifJ-1 (MishRS11D_17730). Alternatively: Pyruvate + CoA + Oxidized flavodoxin <=> Acetyl-CoA + CO2 + Reduced flavodoxin (R10866, EC 1.2.8.1). Catalysed by pyruvate-ferredoxin/flavodoxin oxidoreductase: nifJ-1.
Step 4: Enzyme N6-(dihydrolipoyl)lysine <=> Enzyme N6-(lipoyl)lysine. Enzyme N6-(dihydrolipoyl)lysine + NAD+ <=> Enzyme N6-(lipoyl)lysine + NADH + H+ (R07618, EC 1.8.1.4). Catalysed by dihydrolipoyl dehydrogenase: lpdA.

Phosphate acetyltransferase-acetate kinase pathway, acetyl-CoA => acetate (module M00579, complete in this genome):
Step 1: Acetyl-CoA <=> Acetyl phosphate. Acetyl-CoA + Orthophosphate <=> CoA + Acetyl phosphate (R00230, EC 2.3.1.8). Catalysed by phosphate acetyltransferase: pta (MishRS11D_35220).
Step 2: Acetyl phosphate <=> Acetate. ATP + Acetate <=> ADP + Acetyl phosphate (R00315, EC 2.7.2.1). Catalysed by acetate kinase: ackA (MishRS11D_35230).

Further reactions:
* Pyruvate <=> Phosphoenolpyruvate. ATP + Pyruvate + Orthophosphate <=> AMP + Phosphoenolpyruvate + Diphosphate (R00206, EC 2.7.9.1). Catalysed by pyruvate, orthophosphate dikinase: MishRS11D_30110.
* Oxaloacetate <=> (S)-Malate. (S)-Malate + NAD+ <=> Oxaloacetate + NADH + H+ (R00342, EC 1.1.1.37). Catalysed by malate dehydrogenase: mdh (MishRS11D_00710).
* Pyruvate <=> Phosphoenolpyruvate. ATP + Pyruvate + H2O <=> AMP + Phosphoenolpyruvate + Orthophosphate (R00199, EC 2.7.9.2). Catalysed by pyruvate, water dikinase: ppsA (MishRS11D_32360).
* Phosphoenolpyruvate => Pyruvate. ATP + Pyruvate <=> ADP + Phosphoenolpyruvate (R00200, EC 2.7.1.40). Catalysed by pyruvate kinase: pyk_1 (MishRS11D_11000), pyk_2 (MishRS11D_34860).
* Acetyl phosphate => Acetate. Acetyl phosphate + H2O <=> Acetate + Orthophosphate (R00317, EC 3.6.1.7). Catalysed by acylphosphatase: acyP (MishRS11D_16360).
* Acetate <=> Acetyl adenylate. ATP + Acetate <=> Diphosphate + Acetyl adenylate (R00316, EC 6.2.1.1). Catalysed by acetyl-CoA synthetase: acsA2 (MishRS11D_21230).
* Acetyl adenylate <=> Acetyl-CoA. Acetyl adenylate + CoA <=> AMP + Acetyl-CoA (R00236, EC 6.2.1.1). Catalysed by acetyl-CoA synthetase: acsA2.
* Acetyl-CoA => Acetoacetyl-CoA. 2 Acetyl-CoA <=> CoA + Acetoacetyl-CoA (R00238, EC 2.3.1.9). Catalysed by acetyl-CoA C-acetyltransferase: atoB (MishRS11D_03820).
* (S)-Malate <=> Pyruvate. (S)-Malate + NAD+ <=> Pyruvate + CO2 + NADH + H+ (R00214, EC 1.1.1.38). Catalysed by malate dehydrogenase (oxaloacetate-decarboxylating): MishRS11D_26430.
* Pyruvate => Oxaloacetate. ATP + Pyruvate + HCO3- <=> ADP + Orthophosphate + Oxaloacetate (R00344, EC 6.4.1.1). Catalysed by pyruvate carboxylase subunit A: MishRS11D_08090; pyruvate carboxylase subunit B: MishRS11D_08100.
* Acetyl-CoA => Malonyl-CoA. ATP + Acetyl-CoA + HCO3- <=> ADP + Orthophosphate + Malonyl-CoA (R00742, EC 6.4.1.2). Catalysed by acetyl-CoA carboxylase, biotin carboxylase subunit: accC (MishRS11D_09720); acetyl-CoA carboxylase carboxyl transferase subunit alpha: accA (MishRS11D_13580); acetyl-CoA carboxylase carboxyl transferase subunit beta: accD (MishRS11D_24010); acetyl-CoA carboxylase biotin carboxyl carrier protein: accB (MishRS11D_09710).
* Acetyl-CoA => alpha-Isopropylmalate. alpha-Isopropylmalate + CoA <=> Acetyl-CoA + 3-Methyl-2-oxobutanoic acid + H2O (R01213, EC 2.3.3.13). Catalysed by 2-isopropylmalate synthase: leuA (MishRS11D_21690), MishRS11D_31250.
* Phosphoenolpyruvate => Pyruvate. Nucleoside triphosphate + Pyruvate <=> NDP + Phosphoenolpyruvate (R02320, EC 2.7.1.40). Catalysed by pyruvate kinase: pyk_1, pyk_2.
* Oxaloacetate <=> Phosphoenolpyruvate. Diphosphate + Oxaloacetate <=> Orthophosphate + Phosphoenolpyruvate + CO2 (R00346, EC 4.1.1.38). Catalysed by phosphoenolpyruvate carboxykinase (diphosphate): MishRS11D_33300.
* Oxaloacetate => Pyruvate. Oxaloacetate + 2 Sodium cation <=> Pyruvate + CO2 + 2 Sodium cation (R12212, EC 7.2.4.2). Catalysed by oxaloacetate decarboxylase (Na+ extruding) subunit alpha: MishRS11D_29320; oxaloacetate decarboxylase (Na+ extruding) subunit gamma: MishRS11D_29310; carboxybiotin decarboxylase: MishRS11D_29330.
* (S)-Malate <=> Fumarate. (S)-Malate <=> Fumarate + H2O (R01082, EC 4.2.1.2). Catalysed by fumarate hydratase, class II: fumC (MishRS11D_23320).
* Ethanol <=> Acetaldehyde. Ethanol + NADP+ <=> Acetaldehyde + NADPH + H+ (R00746, EC 1.1.1.2). Catalysed by alcohol dehydrogenase (NADP+): adhC1 (MishRS11D_37970).
* Acetaldehyde <=> Acetate. Acetaldehyde + NAD+ + H2O <=> Acetate + NADH + H+ (R00710, EC 1.2.1.3). Catalysed by aldehyde dehydrogenase (NAD+): MishRS11D_14580.
* (R)-S-Lactoylglutathione => (R)-Lactate. (R)-S-Lactoylglutathione + H2O <=> Glutathione + (R)-Lactate (R01736, EC 3.1.2.6). Catalysed by hydroxyacylglutathione hydrolase: MishRS11D_09750, gloB (MishRS11D_29900).
* (R)-S-Lactoylglutathione <=> Methylglyoxal. (R)-S-Lactoylglutathione <=> Glutathione + Methylglyoxal (R02530, EC 4.4.1.5). Catalysed by lactoylglutathione lyase: gloA (MishRS11D_31900).
* Ethanol <=> Acetaldehyde. Ethanol + 2 Ferricytochrome cL <=> Acetaldehyde + 2 Ferrocytochrome cL + 2 H+ (R09127, EC 1.1.2.7). Catalysed by methanol dehydrogenase (cytochrome c) subunit 1: MishRS11D_34140; methanol dehydrogenase (cytochrome c) subunit 2: MishRS11D_34170.

Compounds on the reference map, across all species:
Pyruvate; Acetyl-CoA; Acetate; Oxaloacetate; Succinate; Formate; Thiamin diphosphate; Phosphoenolpyruvate; Malonyl-CoA; Acetaldehyde; Fumarate; (S)-Malate; (S)-Lactate; Acetyl phosphate; (R)-Lactate; Acetoacetyl-CoA; (S)-Lactaldehyde; Ethanol; Methylglyoxal; (R)-Lactaldehyde; (R)-2-Hydroxybutane-1,2,4-tricarboxylate; (R)-2-Ethylmalate; alpha-Isopropylmalate; Acetylenedicarboxylate; (R)-S-Lactoylglutathione; 2-Hydroxyethylenedicarboxylate; 2-(alpha-Hydroxyethyl)thiamine diphosphate; Acetyl adenylate; 2-Propylmalate; Enzyme N6-(lipoyl)lysine; Enzyme N6-(dihydrolipoyl)lysine; [Dihydrolipoyllysine-residue acetyltransferase] S-acetyldihydrolipoyllysine

Modules complete in this genome:
* Phosphate acetyltransferase-acetate kinase pathway, acetyl-CoA => acetate (M00579)
* Pyruvate oxidation, pyruvate => acetyl-CoA (M00307)

Related pathways:
* Glycolysis / Gluconeogenesis; Citrate cycle (TCA cycle); Fatty acid biosynthesis; Alanine, aspartate and glutamate metabolism; Glycine, serine and threonine metabolism; Valine, leucine and isoleucine biosynthesis; Lysine biosynthesis; Glyoxylate and dicarboxylate metabolism; Propanoate metabolism; Butanoate metabolism; Nicotinate and nicotinamide metabolism
